EMBL GEMs Chondromyces crocatus Cm c5: Vitamins and Cofactor Biosynthesis
Organism: Chondromyces crocatus Cm c5
7 reactions and 5 genes.
The model file names no subsystems; reactions are grouped by the subsystem or pathway that their identifiers have in BiGG, VMH, KEGG or MetaCyc, so a group may be only a fragment of its pathway.

1. Acyl Carrier Protein Synthase (ACPS), EC 3.6.1.-
   Coenzyme A + H2O → 2 H+ + Pantetheine 4'-phosphate + Adenosine 3',5'-bisphosphate  (cytosol)
   Genes: WP_082362791.1

2. Hydroxymethylpyrimidine kinase (CTP) (HMPK2)
   4-Amino-5-hydroxymethyl-2-methylpyrimidine + CTP → 4-Amino-2-methyl-5-phosphomethylpyrimidine + CDP + H+  (cytosol)
   Genes: WP_050434961.1

3. Hydroxymethylpyrimidine kinase (UTP) (HMPK3)
   4-Amino-5-hydroxymethyl-2-methylpyrimidine + UTP → 4-Amino-2-methyl-5-phosphomethylpyrimidine + H+ + UDP  (cytosol)
   Genes: WP_050434961.1

4. Hydroxymethylpyrimidine kinase (GTP) (HMPK4)
   4-Amino-5-hydroxymethyl-2-methylpyrimidine + GTP → 4-Amino-2-methyl-5-phosphomethylpyrimidine + GDP + H+  (cytosol)
   Genes: WP_050434961.1

5. 5,10-methylenetetrahydrofolate reductase (FADH2) (MTHFR), EC 1.7.99.5
   Flavin adenine dinucleotide reduced + H+ + 5,10-Methylenetetrahydrofolate → 5-Methyltetrahydrofolate + Flavin adenine dinucleotide oxidized  (cytosol)
   Genes: WP_050435621.1

6. Phosphopantothenate-cysteine ligase (PPNCL), EC 6.3.2.5
   D-4'-Phosphopantothenate + CTP + L-Cysteine → N-((R)-4-Phosphopantothenoyl)-L-cysteine + CDP + H+ + Phosphate  (cytosol)
   Genes: WP_063796221.1

7. Protoporphyrinogen oxidase (anaerobic, FAD) (PPPGO4)
   3 Flavin adenine dinucleotide oxidized + Protoporphyrinogen IX → 3 Flavin adenine dinucleotide reduced + Protoporphyrin  (cytosol)
   Genes: WP_050428570.1